Global Genome Nucleotide Excision Repair (GG-NER)

Organism: Danio rerio
Source: Reactome R-DRE-5696399; GO: global genome nucleotide-excision repair (GO:0070911)

Inferred computationally, by protein orthology, from the curated human pathway; names of forms and residue numbers follow that pathway's proteins.

PMID: 24954209

Parent pathway: Nucleotide Excision Repair
Child pathways:
- DNA Damage Recognition in GG-NER (followed by: Formation of Incision Complex in GG-NER)
- Formation of Incision Complex in GG-NER (followed by: Dual Incision in GG-NER)
- Dual Incision in GG-NER (followed by: Gap-filling DNA repair synthesis and ligation in GG-NER)
- Gap-filling DNA repair synthesis and ligation in GG-NER

Participating genes (sub-pathways included) (69): A0A0N4SUD2, A0A1D5NSS2, A0A8M3BEN4, A0A8M9PST5, E7F6Y7, actb1, actb2, actr5, actr8, cdk7, cetn2, cetn4, chd1l, cops2, cops3, cops4, cops5, cops7a, cops8, cul4a, cul4b, ddb1, ddb2, ercc1, ercc2, ercc3, ercc4, ercc5, gtf2h1, gtf2h2, gtf2h3, gtf2h4, gtf2h5, ino80b, ino80c, ino80da, mcrs1, nfrkb, parp1, pcna, pold1, pold2, pold4, pole, pole2, pole3, pole4, rad23aa, rad23b, rbx1, rfc1, rfc3, rfc4, rfc5, rpa1, rpa2, rpa3, rps27a, ruvbl1, sumo1, sumo2b, tfpt, uba52, ubc, ube2ib, usp45, xpa, xpc, yy1a